Clusters of the STRING functional association network
Organism: Sphingomonas paucimobilis
Each line gives the genes, then the name.

xerC_1, BV96_01389, BV96_01822, ruvB, ruvA, BV96_02279, ruvC, BV96_03541, BV96_03624, BV96_03625, BV96_03626, BV96_04401 -> Mixed, incl. Integrase activity, and Four-way junction helicase activity
xerC_1, BV96_01389, ruvB, ruvA, ruvC, BV96_03541 -> Mixed, incl. Four-way junction helicase activity, and DNA integration
BV96_02448, BV96_02449, BV96_02463, BV96_02464, BV96_02465, BV96_04114, BV96_04115 -> Mixed, incl. HUH transposase Y2 type, and Integrase activity
BV96_01122, BV96_03665, BV96_03666, BV96_03667, BV96_03668, BV96_03671 -> Mixed, incl. Response to metal ion, and Arginine and proline metabolism
BV96_03874, BV96_03875, BV96_03876, BV96_03877, BV96_03878 -> protein-DNA covalent cross-linking, and Protein of unknown function (DUF1810)
BV96_02995, BV96_02996, BV96_02997, BV96_02998, BV96_02999, BV96_03000, BV96_03001 -> Mixed, incl. protein-DNA covalent cross-linking, and DNA dealkylation
BV96_03322, BV96_03323, BV96_03324, BV96_03325, BV96_03326, BV96_03839, BV96_03840, BV96_03841, BV96_03842, BV96_03843, BV96_03844, BV96_03845, BV96_03846, BV96_03847, BV96_03848, BV96_03851, BV96_03852, BV96_03853, BV96_03854, BV96_03855, BV96_03856 -> Mixed, incl. Response to arsenic-containing substance, and Sodium Bile acid symporter family
BV96_03839, BV96_03840, BV96_03841, BV96_03842, BV96_03843, BV96_03844, BV96_03845, BV96_03846, BV96_03847, BV96_03848, BV96_03851, BV96_03852, BV96_03853, BV96_03854, BV96_03855, BV96_03856 -> Mostly uncharacterized, incl. Response to arsenic-containing substance, and Phage integrase, N-terminal SAM-like domain
BV96_03839, BV96_03840, BV96_03841, BV96_03842, BV96_03843, BV96_03844, BV96_03845, BV96_03846, BV96_03847, BV96_03848 -> Mixed, incl. Response to arsenic-containing substance, and Phage integrase, N-terminal SAM-like domain
BV96_03844, BV96_03845, BV96_03846, BV96_03847, BV96_03848 -> Phage integrase, N-terminal SAM-like domain, and Arginine and proline metabolism
BV96_03839, BV96_03840, BV96_03841, BV96_03842, BV96_03843 -> Response to arsenic-containing substance, and Sodium Bile acid symporter family
BV96_03851, BV96_03852, BV96_03853, BV96_03854, BV96_03855 -> Uncharacterized
BV96_03322, BV96_03323, BV96_03324, BV96_03325, BV96_03326 -> Mixed, incl. NADPH-dependent FMN reductase, and Phosphonate and phosphinate metabolism
BV96_04418, BV96_04419, BV96_04420, BV96_04421, BV96_04422 -> Mixed, incl. IrrE N-terminal-like domain, and Helix-turn-helix XRE-family like proteins
BV96_04047, BV96_04048, BV96_04049, BV96_04050, BV96_04051 -> Mixed, incl. Cytokinin metabolic process, and protein-DNA covalent cross-linking
queE, queC, BV96_00684, BV96_00690, BV96_01171, BV96_01172, queG, BV96_01451, queA, BV96_01612, tgt, BV96_01829, BV96_01830, BV96_01831, BV96_01832, BV96_01834, BV96_01835, BV96_01836, BV96_01837, BV96_01838, BV96_01839, queF, BV96_03314, BV96_03315, BV96_03316, BV96_03317, BV96_03318, BV96_03319, BV96_03320, BV96_03321, BV96_04739 -> Mixed, incl. Queuosine metabolic process, and RNA-directed DNA polymerase
BV96_01829, BV96_01830, BV96_01831, BV96_01832, BV96_01834, BV96_01835, BV96_01836, BV96_01837, BV96_01838, BV96_01839, BV96_03314, BV96_03315, BV96_03316, BV96_03317, BV96_03318, BV96_03319, BV96_03320, BV96_03321, BV96_04739 -> Mostly uncharacterized, incl. RNA-directed DNA polymerase, and TatD related DNase
BV96_01839, BV96_03314, BV96_03315, BV96_03316, BV96_03317, BV96_03318, BV96_03319, BV96_03320, BV96_03321, BV96_04739 -> Mixed, incl. RNA-directed DNA polymerase, and TatD related DNase
BV96_03314, BV96_03315, BV96_03316, BV96_03317, BV96_03318 -> Mixed, incl. TatD related DNase, and Queuosine metabolic process
BV96_01829, BV96_01830, BV96_01831, BV96_01832, BV96_01834 -> Mixed, incl. DNA methylase, and IrrE N-terminal-like domain
queE, queC, BV96_00684, BV96_01171, BV96_01172, queG, BV96_01451, queA, BV96_01612, tgt, queF -> Queuosine metabolic process, and Protein of unknown function (DUF3617)
queE, queC, BV96_00684, queA, tgt, queF -> Queuosine biosynthesis
BV96_00639, BV96_00640, BV96_00641, BV96_00642, BV96_00643, BV96_02542, BV96_02543, BV96_03002, BV96_03003, BV96_03004, BV96_03006, BV96_03007, BV96_03008, BV96_03009, BV96_03339, BV96_03340, BV96_03341, BV96_03342, BV96_03343 -> Mixed, incl. Serine esterase, and S-(hydroxymethyl)glutathione dehydrogenase activity
BV96_00639, BV96_00640, BV96_00641, BV96_00642, BV96_00643, BV96_03002, BV96_03003, BV96_03004, BV96_03006, BV96_03007, BV96_03008, BV96_03009 -> Mixed, incl. Serine esterase, and S-(hydroxymethyl)glutathione dehydrogenase activity
BV96_03002, BV96_03003, BV96_03004, BV96_03006, BV96_03007, BV96_03008 -> Mixed, incl. Serine esterase, and S-(hydroxymethyl)glutathione dehydrogenase activity
BV96_00639, BV96_00640, BV96_00641, BV96_00642, BV96_00643 -> Mixed, incl. Serine esterase, and S-(hydroxymethyl)glutathione dehydrogenase activity
BV96_00568, BV96_00638, BV96_01099, BV96_01101, BV96_01317, gcvH, gcvPA, gcvPB, BV96_02439, BV96_02692 -> Glycine catabolic process, and Glutamate biosynthetic process
BV96_03339, BV96_03340, BV96_03341, BV96_03342, BV96_03343 -> Mixed, incl. protein-DNA covalent cross-linking
BV96_00568, BV96_01099, BV96_01101, BV96_02439, BV96_02692 -> Glutamate biosynthetic process, and Glutamate dehydrogenase [NAD(P)+] activity
BV96_03374, BV96_03375, BV96_03376, crcB, BV96_03380, BV96_03381 -> Mixed, incl. EamA-like transporter family, and Inorganic anion transmembrane transport
BV96_00146, BV96_00149, BV96_00893, BV96_00895, BV96_00897, BV96_00898, BV96_00935, BV96_01134, BV96_01136, BV96_02625, BV96_02626, BV96_03551, BV96_03552, BV96_03553, BV96_03554, BV96_03557, BV96_03561, BV96_03750, BV96_03751 -> Mostly uncharacterized, incl. Sulfatase-modifying factor enzyme 1, and Transglycosylase associated protein
BV96_00893, BV96_00895, BV96_00897, BV96_00898, BV96_01134, BV96_01136, BV96_03551, BV96_03552, BV96_03553, BV96_03554, BV96_03557, BV96_03561 -> Mostly uncharacterized, incl. Sulfatase-modifying factor enzyme 1, and Transglycosylase associated protein
BV96_03551, BV96_03552, BV96_03553, BV96_03554, BV96_03557 -> Mixed, incl. Dihydrodipicolinate synthetase family, and Luciferase-like monooxygenase
BV96_00893, BV96_00895, BV96_00897, BV96_00898, BV96_01134, BV96_01136 -> Mixed, incl. Sulfatase-modifying factor enzyme 1, and Transglycosylase associated protein
BV96_00146, BV96_00149, BV96_00935, BV96_02625, BV96_02626 -> Mixed, incl. Sulfite exporter TauE/SafE, and PilZ domain
BV96_01824, BV96_01825, BV96_01826, BV96_01827, BV96_03531, BV96_03532, BV96_03533 -> Mixed, incl. Protein quality control for misfolded or incompletely synthesized proteins, and HUH conjugative element mobility domain
BV96_00922, BV96_00923, BV96_00924, BV96_01778, BV96_01779, BV96_01780, BV96_01781, BV96_01782, BV96_01783, BV96_01784, BV96_01785, BV96_01786, BV96_01787, BV96_03740, BV96_03741, BV96_03742, BV96_03744, BV96_03746 -> Mostly uncharacterized, incl. Amidase activity, and Methyltransferase complex
BV96_00922, BV96_01778, BV96_01779, BV96_01780, BV96_01781, BV96_01782, BV96_01783, BV96_01784, BV96_01785, BV96_01786, BV96_01787 -> Mostly uncharacterized, incl. Amidase activity, and Peptidase S24-like
BV96_01781, BV96_01782, BV96_01783, BV96_01784, BV96_01785, BV96_01786 -> Uncharacterized
BV96_00638, BV96_01317, gcvH, gcvPA, gcvPB -> Glycine catabolic process
